RNA processing > RNA surveillance > mRNA deadenylation-dependent decay > mRNA decapping complex > scaffold component VCS
Lonicera japonica, MapMan bin assignment (PLAZA 5.0)

Identifier: 16.4.2.2.4
Parent bin: RNA processing > RNA surveillance > mRNA deadenylation-dependent decay > mRNA decapping complex

Genes assigned to this bin (1):
- Lj1A897T44
